Complex: Predicted complex BAIAP2L1-C6orf132-ESPN-PDE12
Organism: Homo sapiens
Complex Portal accession: CPX-11293

Components:
- ESPN (Espin, UniProt B1AK53)
- C6orf132 (Uncharacterized protein C6orf132, UniProt Q5T0Z8)
- PDE12 (2',5'-phosphodiesterase 12, UniProt Q6L8Q7)
- BAIAP2L1 (BAR/IMD domain-containing adapter protein 2-like 1, UniProt Q9UHR4)

hu.MAP: huMAP3_12520.1
Evidence: machine learning method evidence used in automatic assertion (ECO:0008004)